EMBL GEMs Phoenicibacter massiliensis Marseille P3241: Histidine metabolism
Organism: Phoenicibacter massiliensis Marseille P3241
10 reactions and 10 genes.
The model file names no subsystems; reactions are grouped by the subsystem or pathway that their identifiers have in BiGG, VMH, KEGG or MetaCyc, so a group may be only a fragment of its pathway.

1. Phosphoribosylpyrophosphate synthetase (PRPPS), EC 2.7.6.1
   ATP + Alpha-D-Ribose 5-phosphate <=> AMP + H+ + 5-Phospho-alpha-D-ribose 1-diphosphate  (cytosol)
   Genes: WP_079535196.1

2. ATP phosphoribosyltransferase (ATPPRT), EC 2.4.2.17
   ATP + 5-Phospho-alpha-D-ribose 1-diphosphate => Diphosphate + 1-(5-Phosphoribosyl)-ATP  (cytosol)
   Genes: WP_079536564.1

3. Phosphoribosyl-ATP pyrophosphatase (PRATPP), EC 3.6.1.31
   H2O + 1-(5-Phosphoribosyl)-ATP => H+ + Diphosphate + 1-(5-Phosphoribosyl)-AMP  (cytosol)
   Genes: WP_079536545.1

4. Phosphoribosyl-AMP cyclohydrolase (PRAMPC), EC 3.5.4.19
   H2O + 1-(5-Phosphoribosyl)-AMP => 1-(5-Phosphoribosyl)-5-[(5-phosphoribosylamino)methylideneamino]imidazole-4-carboxamide  (cytosol)
   Genes: WP_079536545.1 or WP_079536547.1

5. 1-(5-phosphoribosyl)-5-[(5-phosphoribosylamino)methylideneamino)imidazole-4-carboxamide isomerase (PRMICI), EC 5.3.1.16
   1-(5-Phosphoribosyl)-5-[(5-phosphoribosylamino)methylideneamino]imidazole-4-carboxamide <=> 5-[(5-phospho-1-deoxyribulos-1-ylamino)methylideneamino]-1-(5-phosphoribosyl)imidazole-4-carboxamide  (cytosol)
   Genes: WP_079536552.1

6. Imidazole-glycerol-3-phosphate synthase (IG3PS), EC 4.1.3.-
   L-Glutamine + 5-[(5-phospho-1-deoxyribulos-1-ylamino)methylideneamino]-1-(5-phosphoribosyl)imidazole-4-carboxamide => 5-Amino-1-(5-Phospho-D-ribosyl)imidazole-4-carboxamide + D-erythro-1-(Imidazol-4-yl)glycerol 3-phosphate + L-Glutamate + H+  (cytosol)
   Genes: WP_079536550.1 or WP_079536554.1 or (WP_079536550.1 and WP_079536554.1)

7. Imidazoleglycerol-phosphate dehydratase (IGPDH), EC 4.2.1.19
   D-erythro-1-(Imidazol-4-yl)glycerol 3-phosphate => H2O + 3-(Imidazol-4-yl)-2-oxopropyl phosphate  (cytosol)
   Genes: WP_079536557.1

8. Histidinol-phosphate transaminase (HSTPT), EC 2.6.1.9
   L-Glutamate + 3-(Imidazol-4-yl)-2-oxopropyl phosphate => 2-Oxoglutarate + L-Histidinol phosphate  (cytosol)
   Genes: WP_079536560.1

9. Histidinol-phosphatase (HISTP), EC 3.1.3.15
   H2O + L-Histidinol phosphate => L-Histidinol + Phosphate  (cytosol)

10. Histidinol dehydrogenase (HISTD), EC 1.1.1.23
   H2O + L-Histidinol + 2 NAD+ => 3 H+ + L-Histidine + 2 NADH  (cytosol)
   Genes: WP_079536562.1